Organism: Strawberry lethal yellows phytoplasma (CPA) str. NZSb11. Proteins placed by automatic annotation (unreviewed entries).

Member: tRNA uracil 4-sulfurtransferase (EC 2.8.1.4). Genes: thiI (SLY_0405, R4RLW4)
  [ThiI sulfur-carrier protein]-S-sulfanyl-L-cysteine + a uridine in tRNA + 2 reduced [2Fe-2S]-[ferredoxin] + ATP + H(+) = [ThiI sulfur-carrier protein]-L-cysteine + a 4-thiouridine in tRNA + 2 oxidized [2Fe-2S]-[ferredoxin] + AMP + diphosphate [RHEA:24176]
  [ThiS sulfur-carrier protein]-C-terminal Gly-Gly-AMP + S-sulfanyl-L-cysteinyl-[cysteine desulfurase] + AH2 = [ThiS sulfur-carrier protein]-C-terminal-Gly-aminoethanethioate + L-cysteinyl-[cysteine desulfurase] + A + AMP + 2 H(+) [RHEA:43340]

Pathway: thiamine diphosphate biosynthesis (cofactor biosynthesis) in Strawberry lethal yellows phytoplasma (CPA) str. NZSb11.
